Glyoxylate cycle in Nesterenkonia sphaerica

Class: Carbohydrate metabolism. Proteins placed by automatic annotation (unreviewed entries).

Sub-pathway: (S)-malate from isocitrate
Step 2 of 2: malate synthase (EC 2.3.3.9). Genes: aceB (FEF27_09795, A0A5R9A5Q7)
  glyoxylate + acetyl-CoA + H2O = (S)-malate + CoA + H(+) [RHEA:18181]
